Organism: Candidatus Nitrosymbiomonas proteolyticus, genome GCA_017347465.1 (Other_Bacteria); 1 of 17 orthologous groups of one pathway present.

- Ycf37, Photosystem I assembly protein Ycf37, contains TPR repeats (COG5714): NPRO_04420 (BBO22847.1, 303 aa), NPRO_23470 (BBO24752.1, 438 aa)
Not found in this genome: PsaA (COG5701), PsaB (COG5702), PsaC (COG5703), PsaD (COG5704), PsaE (COG5705), PsaF (COG5706), PsaI (COG5707), PsaJ (COG5708), PsaK (COG5709), PsaL (COG5710), PsaM (COG5711), Ycf4 (COG5712), Ycf3 (COG5713), Ycf33 (COG5715), LHCA5 (COG5743), PsaX (COG5745)

Pathway or system: Photosystem I.
